Pathway: Amino sugar and nucleotide sugar metabolism - Giardia lamblia
KEGG pathway gla00520
Organism: Giardia lamblia (Eukaryotes > Protists > Metamonada > Diplomonads)
The steps and any description are KEGG's general ones. This genome's genes are matched to them by orthology.
Only part of this genome's gene assignments is listed here.
Class: Metabolism > Glycan biosynthesis and metabolism

## UDP-Glc biosynthesis, Glc => UDP-Glc (module M00549, complete in this genome)
Step 1: alpha-D-Glucose => alpha-D-Glucose 6-phosphate. ATP + alpha-D-Glucose <=> ADP + alpha-D-Glucose 6-phosphate (R01786, EC 2.7.1.2). Catalysed by glucokinase: GL50803_008826.
Step 2: alpha-D-Glucose 6-phosphate <=> D-Glucose 1-phosphate. D-Glucose 1-phosphate <=> alpha-D-Glucose 6-phosphate (R00959, EC 5.4.2.2). Catalysed by phosphoglucomutase / phosphopentomutase: GL50803_0011448, GL50803_0017254.
Step 3: D-Glucose 1-phosphate <=> UDP-glucose. UTP + D-Glucose 1-phosphate <=> Diphosphate + UDP-glucose (R00289, EC 2.7.7.9). Catalysed by UTP--glucose-1-phosphate uridylyltransferase: GL50803_0029307.

## UDP-GlcNAc biosynthesis, eukaryotes, Fru-6P => UDP-GlcNAc (module M00892, partly present)
Step 1: D-Fructose 6-phosphate => D-Glucosamine 6-phosphate. Reaction R00768.
Step 2: D-Glucosamine 6-phosphate => N-Acetyl-D-glucosamine 6-phosphate. Acetyl-CoA + D-Glucosamine 6-phosphate <=> CoA + N-Acetyl-D-glucosamine 6-phosphate (R02058, EC 2.3.1.4). Catalysed by glucosamine-phosphate N-acetyltransferase: GL50803_0014259, GL50803_0014651.
Step 3: N-Acetyl-D-glucosamine 6-phosphate <=> N-Acetyl-alpha-D-glucosamine 1-phosphate. Reaction R08193.
Step 4: N-Acetyl-alpha-D-glucosamine 1-phosphate => UDP-N-acetyl-alpha-D-glucosamine. UTP + N-Acetyl-alpha-D-glucosamine 1-phosphate <=> Diphosphate + UDP-N-acetyl-alpha-D-glucosamine (R00416, EC 2.7.7.23). Catalysed by UDP-N-acetylglucosamine/UDP-N-acetylgalactosamine diphosphorylase: GL50803_0016217.

## GDP-Man biosynthesis, Man => GDP-Man (module M01015, partly present)
Step 1: D-Mannose => D-Mannose 6-phosphate. Reaction R01326.
Step 2: D-Mannose 6-phosphate <=> D-Mannose 1-phosphate (R01818, EC 5.4.2.8). Catalysed by phosphomannomutase: GL50803_0016069.
Step 3: D-Mannose 1-phosphate <=> GDP-mannose. GTP + D-Mannose 1-phosphate <=> Diphosphate + GDP-mannose (R00885, EC 2.7.7.13). Catalysed by mannose-1-phosphate guanylyltransferase: GL50803_0016598.

## Further reactions
  N-Acetyl-alpha-D-galactosamine 1-phosphate <=> UDP-N-acetyl-D-galactosamine. UTP + N-Acetyl-alpha-D-galactosamine 1-phosphate <=> Diphosphate + UDP-N-acetyl-D-galactosamine (R10183, EC 2.7.7.83). Catalysed by UDP-N-acetylglucosamine/UDP-N-acetylgalactosamine diphosphorylase: GL50803_0016217.
  alpha-D-Glucose 6-phosphate <=> beta-D-Fructose 6-phosphate (R02740, EC 5.3.1.9). Catalysed by glucose-6-phosphate isomerase: GL50803_009115.
  alpha-D-Glucose 6-phosphate <=> D-Fructose 6-phosphate (R13199, EC 5.3.1.9). Catalysed by glucose-6-phosphate isomerase: GL50803_009115.

## Modules complete in this genome
  UDP-Glc biosynthesis, Glc => UDP-Glc (M00549)
